Organism: Penicillium ucsense. Proteins placed by automatic annotation (unreviewed entries).

Other members. Genes: PECM_005591 (A0A8J8WK79)

Pathway: L-alanine degradation via transaminase pathway (amino-acid degradation) in Penicillium ucsense.
